EMBL GEMs Granulicoccus phenolivorans DSM 17626: Lysine metabolism
Organism: Granulicoccus phenolivorans DSM 17626
6 reactions and 5 genes.
The model file names no subsystems; reactions are grouped by the subsystem or pathway that their identifiers have in BiGG, VMH, KEGG or MetaCyc, so a group may be only a fragment of its pathway.

reaction | equation | compartment | EC | gene rule | PMID
LYSMO: Lysine oxygenase | L-Lysine + O2 -> CO2 + H+ + H2O + 5-Aminopentanamide | cytosol | 1.13.12.2 | WP_051214844.1 | -
APENTAMAH | H2O + 5-Aminopentanamide -> 5-Aminopentanoate + Ammonia | cytosol | 3.5.1.30 | - | -
APTNAT: 5-aminopentanoate:2-oxoglutarate aminotransferase | 2-Oxoglutarate + 5-Aminopentanoate <-> L-Glutamate + 5-Oxopentanoate | cytosol | 2.6.1.48 | - | -
OXPTNDH: Glutarate-semialdehyde:NAD+ oxidoreductase | H2O + NAD+ + 5-Oxopentanoate -> 2 H+ + NADH + Glutarate | cytosol | 1.2.1.20 | WP_026925897.1 or WP_026927531.1 or WP_026927758.1 | -
GLCOAS: Glutaryl-CoA synthetase | ATP + CoA + Glutarate -> ADP + Phosphate + Glutaryl-CoA | cytosol | 6.2.1.6 | - | -
GLUTCOADHc: Glutaryl-CoA dehydrogenase (citosol) | FAD + H+ + Glutaryl-CoA -> Crotonoyl-CoA + CO2 + FADH2 | cytosol | 1.3.99.7 | WP_051215443.1 | -

Genes: WP_051215443.1, WP_051214844.1, WP_026925897.1, WP_026927531.1, WP_026927758.1